EMBL GEMs Desulfovibrio hydrothermalis AM13 DSM 14728: Vitamins and Cofactor Biosynthesis
Organism: Desulfovibrio hydrothermalis AM13 DSM 14728
7 reactions and 7 genes.
The model file names no subsystems; reactions are grouped by the subsystem or pathway that their identifiers have in BiGG, VMH, KEGG or MetaCyc, so a group may be only a fragment of its pathway.

reaction | equation | compartment | EC | gene rule | PMID
Futalosine synthase | Chorismate + H+ + IMP + Phosphoenolpyruvate -> CO2 + 2 Phosphate + Pyruvate + Futalosine | cytosol | - | WP_015337832.1 | -
Futalosine hydrolase | H2O + Futalosine -> Hypoxanthine + De-hypoxanthine futalosine | cytosol | 3.2.2.26 | - | -
Dehypoxanthinylfutalosine cyclase | 2 S-Adenosyl-L-methionine + 2 Flavodoxin reduced + De-hypoxanthine futalosine -> 2 5'-Deoxyadenosine + 2 Flavodoxin semi oxidized + 2 L-Methionine + Cyclic de-hypoxanthine futalosine | cytosol | - | WP_015337830.1 or WP_015337831.1 | -
1,4-dihydroxy-6-naphthoate synthase | Cyclic de-hypoxanthine futalosine -> 1,4-Dihydroxy-2-naphthoate + D-Glyceraldehyde | cytosol | - | WP_015337829.1 | -
Phosphopantothenate-cysteine ligase | D-4'-Phosphopantothenate + CTP + L-Cysteine -> N-((R)-4-Phosphopantothenoyl)-L-cysteine + CDP + H+ + Phosphate | cytosol | 6.3.2.5 | WP_015335622.1 | -
Oxygen Independent coproporphyrinogen-III oxidase | 2 S-Adenosyl-L-methionine + Coproporphyrinogen III + 2 NADPH + 2 Ferredoxin (oxidized form 4:2) -> 2 CO2 + 2 5'-Deoxyadenosine + 2 H+ + 2 L-Methionine + 2 NADP+ + Protoporphyrinogen IX + 2 Ferredoxin (reduced form 4:2) | cytosol | - | WP_015335479.1 | -
2C-methyl-D-erythritol 2,4 cyclodiphosphate dehydratase | 2-C-methyl-D-erythritol 2,4-cyclodiphosphate + H+ + Ferredoxin (reduced form 4:2) -> 1-hydroxy-2-methyl-2-(E)-butenyl 4-diphosphate + H2O + Ferredoxin (oxidized form 4:2) | cytosol | - | WP_015335067.1 | -